One subsystem of AGORA2 Vibrio campbellii ATCC BAA 1116, a genome-scale metabolic model of Vibrio campbellii ATCC BAA 1116, version 2.01: 181 reactions and 28 genes (part 2 of 2).

93. anteisoheptadecanoyl-phosphatidylserine decarboxylase, EC 4.1.1.65
   H+ + Phosphatidylserine (14-methyl-hexadecanoyl, anteiso-C17) => CO2 + Phosphatidylethanolamine (14-methyl-hexadecanoyl, anteiso-C17)  (cytosol)
   Genes: Vibrio_campbellii_ATCC_BAA_1116__.RAST.CDS.2475

94. isotetradecanoyl-glycerol-3-phosphate O-acyltransferase, EC 2.3.1.15
   Glycerol 3-phosphate + H+ + fa1coa,Iso-C14:0 CoA Isotetradecanoyl-CoA => 1-isotetradecanoyl-sn-glycerol 3-phosphate (12-methyl-tridecanoyl, iso-C14) + CoA  (cytosol)
   Genes: Vibrio_campbellii_ATCC_BAA_1116__.RAST.CDS.2353 or (Vibrio_campbellii_ATCC_BAA_1116__.RAST.CDS.1815 and Vibrio_campbellii_ATCC_BAA_1116__.RAST.CDS.3337)

95. isotetradecanoyl-1-acylglycerol-3-phosphate O-acyltransferase, EC 2.3.1.51
   1-isotetradecanoyl-sn-glycerol 3-phosphate (12-methyl-tridecanoyl, iso-C14) + fa1coa,Iso-C14:0 CoA Isotetradecanoyl-CoA => CoA + H+ + 1,2-diisotetradecanoyl-sn-glycerol 3-phosphate (12-methyl-tridecanoyl, iso-C14)  (cytosol)
   Genes: Vibrio_campbellii_ATCC_BAA_1116__.RAST.CDS.1260 or Vibrio_campbellii_ATCC_BAA_1116__.RAST.CDS.5042 or Vibrio_campbellii_ATCC_BAA_1116__.RAST.CDS.2640

96. isotetradecanoyl-phosphatidate cytidylyltransferase, EC 2.7.7.41
   CTP + H+ + 1,2-diisotetradecanoyl-sn-glycerol 3-phosphate (12-methyl-tridecanoyl, iso-C14) => CDP-1,2-diisotetradecanoylglycerol (12-methyl-tridecanoyl, iso-C14) + Diphosphate  (cytosol)
   Genes: Vibrio_campbellii_ATCC_BAA_1116__.RAST.CDS.3018

97. isotetradecanoyl-CDPdiacylglycerolsn-glycerol-3-phosphate 3-phosphatidyltransferase, EC 2.7.8.5
   CDP-1,2-diisotetradecanoylglycerol (12-methyl-tridecanoyl, iso-C14) + Glycerol 3-phosphate => CMP + H+ + Phosphatidylglycerophosphate (12-methyltridecanoyl, iso-C14)  (cytosol)
   Genes: Vibrio_campbellii_ATCC_BAA_1116__.RAST.CDS.3496

98. isotetradecanoyl-Phosphatidylglycerophosphate phosphohydrolase, EC 3.1.3.27
   H2O + Phosphatidylglycerophosphate (12-methyltridecanoyl, iso-C14) => Phosphatidylglycerol (12-methyltridecanoyl, iso-C14) + phosphate  (cytosol)
   Genes: Vibrio_campbellii_ATCC_BAA_1116__.RAST.CDS.1507 or Vibrio_campbellii_ATCC_BAA_1116__.RAST.CDS.3665

99. isotetradecanoyl-CDPdiacylglycerol-serine O-phosphatidyltransferase, EC 2.7.8.8
   CDP-1,2-diisotetradecanoylglycerol (12-methyl-tridecanoyl, iso-C14) + L-serine => CMP + H+ + Phosphatidylserine (12-methyl-tridecanoyl, iso-C14)  (cytosol)
   Genes: Vibrio_campbellii_ATCC_BAA_1116__.RAST.CDS.2368

100. isotetradecanoyl-phosphatidylserine decarboxylase, EC 4.1.1.65
   H+ + Phosphatidylserine (12-methyl-tridecanoyl, iso-C14) => CO2 + Phosphatidylethanolamine (12-methyl-tridecanoyl, iso-C14)  (cytosol)
   Genes: Vibrio_campbellii_ATCC_BAA_1116__.RAST.CDS.2475

101. isopentadecanoyl-glycerol-3-phosphate O-acyltransferase, EC 2.3.1.15
   Glycerol 3-phosphate + H+ + fa3coa,Iso-C15:0 CoA Isopentadecanoyl-CoA => 1-isopentadecanoyl-sn-glycerol 3-phosphate (13-methyl-tetradecanoyl, iso-C15) + CoA  (cytosol)
   Genes: Vibrio_campbellii_ATCC_BAA_1116__.RAST.CDS.2353 or (Vibrio_campbellii_ATCC_BAA_1116__.RAST.CDS.3337 and Vibrio_campbellii_ATCC_BAA_1116__.RAST.CDS.1815)

102. isopentadecanoyl-1-acylglycerol-3-phosphate O-acyltransferase, EC 2.3.1.51
   1-isopentadecanoyl-sn-glycerol 3-phosphate (13-methyl-tetradecanoyl, iso-C15) + fa3coa,Iso-C15:0 CoA Isopentadecanoyl-CoA => CoA + H+ + 1,2-diisopentadecanoyl-sn-glycerol 3-phosphate (13-methyl-tetradecanoyl, iso-C15)  (cytosol)
   Genes: Vibrio_campbellii_ATCC_BAA_1116__.RAST.CDS.2640 or Vibrio_campbellii_ATCC_BAA_1116__.RAST.CDS.5042 or Vibrio_campbellii_ATCC_BAA_1116__.RAST.CDS.1260

103. isopentadecanoyl-phosphatidate cytidylyltransferase, EC 2.7.7.41
   CTP + H+ + 1,2-diisopentadecanoyl-sn-glycerol 3-phosphate (13-methyl-tetradecanoyl, iso-C15) => CDP-1,2-diisopentadecanoylglycerol (13-methyl-tetradecanoyl, iso-C15) + Diphosphate  (cytosol)
   Genes: Vibrio_campbellii_ATCC_BAA_1116__.RAST.CDS.3018

104. isopentadecanoyl-CDPdiacylglycerolsn-glycerol-3-phosphate 3-phosphatidyltransferase, EC 2.7.8.5
   CDP-1,2-diisopentadecanoylglycerol (13-methyl-tetradecanoyl, iso-C15) + Glycerol 3-phosphate => CMP + H+ + Phosphatidylglycerophosphate (13-methyltetradecanoyl, iso-C15)  (cytosol)
   Genes: Vibrio_campbellii_ATCC_BAA_1116__.RAST.CDS.3496

105. isopentadecanoyl-Phosphatidylglycerophosphate phosphohydrolase, EC 3.1.3.27
   H2O + Phosphatidylglycerophosphate (13-methyltetradecanoyl, iso-C15) => Phosphatidylglycerol (13-methyltetradecanoyl, iso-C15) + phosphate  (cytosol)
   Genes: Vibrio_campbellii_ATCC_BAA_1116__.RAST.CDS.1507 or Vibrio_campbellii_ATCC_BAA_1116__.RAST.CDS.3665

106. isopentadecanoyl-CDPdiacylglycerol-serine O-phosphatidyltransferase, EC 2.7.8.8
   CDP-1,2-diisopentadecanoylglycerol (13-methyl-tetradecanoyl, iso-C15) + L-serine => CMP + H+ + Phosphatidylserine (13-methyl-tetradecanoyl, iso-C15)  (cytosol)
   Genes: Vibrio_campbellii_ATCC_BAA_1116__.RAST.CDS.2368

107. isopentadecanoyl-phosphatidylserine decarboxylase, EC 4.1.1.65
   H+ + Phosphatidylserine (13-methyl-tetradecanoyl, iso-C15) => CO2 + Phosphatidylethanolamine (13-methyl-tetradecanoyl, iso-C15)  (cytosol)
   Genes: Vibrio_campbellii_ATCC_BAA_1116__.RAST.CDS.2475

108. isohexadecanoyl-glycerol-3-phosphate O-acyltransferase, EC 2.3.1.15
   Glycerol 3-phosphate + H+ + fa6coa,Iso-C16:0 CoA Isohexadecanoyl-CoA => 1-isohexadecanoyl-sn-glycerol 3-phosphate (14-methyl-pentadecanoyl, iso-C16) + CoA  (cytosol)
   Genes: Vibrio_campbellii_ATCC_BAA_1116__.RAST.CDS.2353 or (Vibrio_campbellii_ATCC_BAA_1116__.RAST.CDS.3337 and Vibrio_campbellii_ATCC_BAA_1116__.RAST.CDS.1815)

109. isohexadecanoyl-1-acylglycerol-3-phosphate O-acyltransferase, EC 2.3.1.51
   1-isohexadecanoyl-sn-glycerol 3-phosphate (14-methyl-pentadecanoyl, iso-C16) + fa6coa,Iso-C16:0 CoA Isohexadecanoyl-CoA => CoA + H+ + 1,2-diisohexadecanoyl-sn-glycerol 3-phosphate (14-methyl-pentadecanoyl, iso-C16)  (cytosol)
   Genes: Vibrio_campbellii_ATCC_BAA_1116__.RAST.CDS.5042 or Vibrio_campbellii_ATCC_BAA_1116__.RAST.CDS.2640 or Vibrio_campbellii_ATCC_BAA_1116__.RAST.CDS.1260

110. isohexadecanoyl-phosphatidate cytidylyltransferase, EC 2.7.7.41
   CTP + H+ + 1,2-diisohexadecanoyl-sn-glycerol 3-phosphate (14-methyl-pentadecanoyl, iso-C16) => CDP-1,2-diisohexadecanoylglycerol (14-methyl-pentadecanoyl, iso-C16) + Diphosphate  (cytosol)
   Genes: Vibrio_campbellii_ATCC_BAA_1116__.RAST.CDS.3018

111. isohexadecanoyl-CDPdiacylglycerolsn-glycerol-3-phosphate 3-phosphatidyltransferase, EC 2.7.8.5
   CDP-1,2-diisohexadecanoylglycerol (14-methyl-pentadecanoyl, iso-C16) + Glycerol 3-phosphate => CMP + H+ + Phosphatidylglycerophosphate (14-methylpentadecanoyl, iso-C16)  (cytosol)
   Genes: Vibrio_campbellii_ATCC_BAA_1116__.RAST.CDS.3496

112. isohexadecanoyl-Phosphatidylglycerophosphate phosphohydrolase, EC 3.1.3.27
   H2O + Phosphatidylglycerophosphate (14-methylpentadecanoyl, iso-C16) => Phosphatidylglycerol (14-methylpentadecanoyl, iso-C16) + phosphate  (cytosol)
   Genes: Vibrio_campbellii_ATCC_BAA_1116__.RAST.CDS.1507 or Vibrio_campbellii_ATCC_BAA_1116__.RAST.CDS.3665

113. isohexadecanoyl-CDPdiacylglycerol-serine O-phosphatidyltransferase, EC 2.7.8.8
   CDP-1,2-diisohexadecanoylglycerol (14-methyl-pentadecanoyl, iso-C16) + L-serine => CMP + H+ + Phosphatidylserine (14-methyl-pentadecanoyl, iso-C16)  (cytosol)
   Genes: Vibrio_campbellii_ATCC_BAA_1116__.RAST.CDS.2368

114. isohexadecanoyl-phosphatidylserine decarboxylase, EC 4.1.1.65
   H+ + Phosphatidylserine (14-methyl-pentadecanoyl, iso-C16) => CO2 + Phosphatidylethanolamine (14-methyl-pentadecanoyl, iso-C16)  (cytosol)
   Genes: Vibrio_campbellii_ATCC_BAA_1116__.RAST.CDS.2475

115. isoheptadecanoyl-glycerol-3-phosphate O-acyltransferase, EC 2.3.1.15
   Glycerol 3-phosphate + fa11coa, Iso-C17:0 CoA Isoheptadecanoyl-CoA => 1-isoheptadecanoyl-sn-glycerol 3-phosphate (15-methyl-hexadecanoyl, iso-C17) + CoA  (cytosol)
   Genes: Vibrio_campbellii_ATCC_BAA_1116__.RAST.CDS.2353 or (Vibrio_campbellii_ATCC_BAA_1116__.RAST.CDS.1815 and Vibrio_campbellii_ATCC_BAA_1116__.RAST.CDS.3337)

116. isoheptadecanoyl-1-acylglycerol-3-phosphate O-acyltransferase, EC 2.3.1.51
   1-isoheptadecanoyl-sn-glycerol 3-phosphate (15-methyl-hexadecanoyl, iso-C17) + fa11coa, Iso-C17:0 CoA Isoheptadecanoyl-CoA => CoA + 1,2-diisoheptadecanoyl-sn-glycerol 3-phosphate (15-methyl-hexadecanoyl, iso-C17)  (cytosol)
   Genes: Vibrio_campbellii_ATCC_BAA_1116__.RAST.CDS.5042 or Vibrio_campbellii_ATCC_BAA_1116__.RAST.CDS.1260 or Vibrio_campbellii_ATCC_BAA_1116__.RAST.CDS.2640

117. isoheptadecanoyl-phosphatidate cytidylyltransferase, EC 2.7.7.41
   CTP + H+ + 1,2-diisoheptadecanoyl-sn-glycerol 3-phosphate (15-methyl-hexadecanoyl, iso-C17) => CDP-1,2-diisoheptadecanoylglycerol (15-methyl-hexadecanoyl, iso-C17) + Diphosphate  (cytosol)
   Genes: Vibrio_campbellii_ATCC_BAA_1116__.RAST.CDS.3018

118. isoheptadecanoyl-CDPdiacylglycerolsn-glycerol-3-phosphate 3-phosphatidyltransferase, EC 2.7.8.5
   CDP-1,2-diisoheptadecanoylglycerol (15-methyl-hexadecanoyl, iso-C17) + Glycerol 3-phosphate => CMP + H+ + Phosphatidylglycerophosphate (15-methyl-hexadecanoyl, iso-C17)  (cytosol)
   Genes: Vibrio_campbellii_ATCC_BAA_1116__.RAST.CDS.3496

119. isoheptadecanoyl-Phosphatidylglycerophosphate phosphohydrolase, EC 3.1.3.27
   H2O + Phosphatidylglycerophosphate (15-methyl-hexadecanoyl, iso-C17) => Phosphatidylglycerol (15-methyl-hexadecanoyl, iso-C17) + phosphate  (cytosol)
   Genes: Vibrio_campbellii_ATCC_BAA_1116__.RAST.CDS.1507 or Vibrio_campbellii_ATCC_BAA_1116__.RAST.CDS.3665

120. isoheptadecanoyl-CDPdiacylglycerol-serine O-phosphatidyltransferase, EC 2.7.8.8
   CDP-1,2-diisoheptadecanoylglycerol (15-methyl-hexadecanoyl, iso-C17) + L-serine => CMP + H+ + Phosphatidylserine (15-methyl-hexadecanoyl, iso-C17)  (cytosol)
   Genes: Vibrio_campbellii_ATCC_BAA_1116__.RAST.CDS.2368

121. isoheptadecanoyl-phosphatidylserine decarboxylase, EC 4.1.1.65
   H+ + Phosphatidylserine (15-methyl-hexadecanoyl, iso-C17) => CO2 + Phosphatidylethanolamine (15-methyl-hexadecanoyl, iso-C17)  (cytosol)
   Genes: Vibrio_campbellii_ATCC_BAA_1116__.RAST.CDS.2475

122. Glycerol-3-Phosphate Dehydrogenase (NAD), EC 1.1.1.94
   Glycerol 3-phosphate + NAD+ <=> Dihydroxyacetone phosphate + H+ + NADH  (cytosol)
   Genes: Vibrio_campbellii_ATCC_BAA_1116__.RAST.CDS.2465

123. Alkaline Phosphatase, EC 3.1.3.1
   Dihydroxyacetone phosphate + H2O => glycerone + phosphate  (cytosol)
   Genes: Vibrio_campbellii_ATCC_BAA_1116__.RAST.CDS.3190 or Vibrio_campbellii_ATCC_BAA_1116__.RAST.CDS.4803 or Vibrio_campbellii_ATCC_BAA_1116__.RAST.CDS.4804 or Vibrio_campbellii_ATCC_BAA_1116__.RAST.CDS.4936 or Vibrio_campbellii_ATCC_BAA_1116__.RAST.CDS.5487

124. glycerol-3-phosphate dehydrogenase (NADP), EC 1.1.1.94
   Glycerol 3-phosphate + NADP+ => Dihydroxyacetone phosphate + H+ + NADPH  (cytosol)
   Genes: Vibrio_campbellii_ATCC_BAA_1116__.RAST.CDS.2465

125. glycerol-3-phosphate dehydrogenase (ubiquinone-8), EC 1.1.99.5
   Glycerol 3-phosphate + Ubiquinone-8 => Dihydroxyacetone phosphate + Ubiquinol-8  (cytosol)
   Genes: Vibrio_campbellii_ATCC_BAA_1116__.RAST.CDS.2937

126. glycerol-3-phosphate dehydrogenase (menaquinone-8), EC 1.1.99.5
   Glycerol 3-phosphate + Menaquinone 8 => Dihydroxyacetone phosphate + Menaquinol 8  (cytosol)
   Genes: Vibrio_campbellii_ATCC_BAA_1116__.RAST.CDS.2937

127. glycerol-3-phosphate dehydrogenase (demethylmenaquinone-8), EC 1.1.99.5
   2-Demethylmenaquinone 8 + Glycerol 3-phosphate => 2-Demethylmenaquinol 8 + Dihydroxyacetone phosphate  (cytosol)
   Genes: Vibrio_campbellii_ATCC_BAA_1116__.RAST.CDS.2937

128. glycerol 3 phosphate dehydrogenase FAD irreversible
   FAD + Glycerol 3-phosphate => Dihydroxyacetone phosphate + FADH2  (cytosol)
   Genes: Vibrio_campbellii_ATCC_BAA_1116__.RAST.CDS.2937

129. Phosphatidylserine syntase (n-C14:0), EC 2.7.8.8
   CDP-1,2-ditetradecanoylglycerol + L-serine => CMP + H+ + phosphatidylserine (ditetradecanoyl, n-C14:0)  (cytosol)
   Genes: Vibrio_campbellii_ATCC_BAA_1116__.RAST.CDS.2368

130. Phosphatidylserine decarboxylase (n-C14:0), EC 4.1.1.65
   H+ + phosphatidylserine (ditetradecanoyl, n-C14:0) => CO2 + phosphatidylethanolamine (ditetradecanoyl, n-C14:0)  (cytosol)
   Genes: Vibrio_campbellii_ATCC_BAA_1116__.RAST.CDS.2475

131. diacylglycerol kinase (n-C12:0), EC 2.7.1.107
   1,2-Diacyl-sn-glycerol (didodecanoyl, n-C12:0) + ATP => ADP + H+ + 1,2-didodecanoyl-sn-glycerol 3-phosphate  (cytosol)
   Genes: Vibrio_campbellii_ATCC_BAA_1116__.RAST.CDS.5063 or Vibrio_campbellii_ATCC_BAA_1116__.RAST.CDS.2004

132. diacylglycerol kinase (n-C14:0), EC 2.7.1.107
   1,2-Diacyl-sn-glycerol (ditetradecanoyl, n-C14:0) + ATP => ADP + H+ + 1,2-ditetradecanoyl-sn-glycerol 3-phosphate  (cytosol)
   Genes: Vibrio_campbellii_ATCC_BAA_1116__.RAST.CDS.2004 or Vibrio_campbellii_ATCC_BAA_1116__.RAST.CDS.5063

133. diacylglycerol kinase (n-C14:1), EC 2.7.1.107
   1,2-Diacyl-sn-glycerol (ditetradec-7-enoyl, n-C14:1) + ATP => ADP + H+ + 1,2-ditetradec-7-enoyl-sn-glycerol 3-phosphate  (cytosol)
   Genes: Vibrio_campbellii_ATCC_BAA_1116__.RAST.CDS.2004 or Vibrio_campbellii_ATCC_BAA_1116__.RAST.CDS.5063

134. diacylglycerol kinase (n-C16:0), EC 2.7.1.107
   1,2-Diacyl-sn-glycerol (dihexadecanoyl, n-C16:0) + ATP => ADP + H+ + 1,2-dihexadecanoyl-sn-glycerol 3-phosphate  (cytosol)
   Genes: Vibrio_campbellii_ATCC_BAA_1116__.RAST.CDS.2004 or Vibrio_campbellii_ATCC_BAA_1116__.RAST.CDS.5063

135. diacylglycerol kinase (n-C16:1), EC 2.7.1.107
   1,2-Diacyl-sn-glycerol (dihexadec-9-enoyl, n-C16:1) + ATP => ADP + H+ + 1,2-dihexadec-9-enoyl-sn-glycerol 3-phosphate  (cytosol)
   Genes: Vibrio_campbellii_ATCC_BAA_1116__.RAST.CDS.2004 or Vibrio_campbellii_ATCC_BAA_1116__.RAST.CDS.5063

136. diacylglycerol kinase (n-C18:0), EC 2.7.1.107
   1,2-Diacyl-sn-glycerol (dioctadecanoyl, n-C18:0) + ATP => ADP + H+ + 1,2-dioctadecanoyl-sn-glycerol 3-phosphate  (cytosol)
   Genes: Vibrio_campbellii_ATCC_BAA_1116__.RAST.CDS.2004 or Vibrio_campbellii_ATCC_BAA_1116__.RAST.CDS.5063

137. diacylglycerol kinase (n-C18:1), EC 2.7.1.107
   1,2-Diacyl-sn-glycerol (dioctadec-11-enoyl, n-C18:1) + ATP => ADP + H+ + 1,2-dioctadec-11-enoyl-sn-glycerol 3-phosphate  (cytosol)
   Genes: Vibrio_campbellii_ATCC_BAA_1116__.RAST.CDS.5063 or Vibrio_campbellii_ATCC_BAA_1116__.RAST.CDS.2004

138. Glycerophosphodiester Phosphodiesterase (Glycerophosphocholine), EC 3.1.4.2, 3.1.4.46
   sn-Glycero-3-phosphocholine + H2O => Choline + Glycerol 3-phosphate + H+  (cytosol)
   Genes: Vibrio_campbellii_ATCC_BAA_1116__.RAST.CDS.2942 or Vibrio_campbellii_ATCC_BAA_1116__.RAST.CDS.3726 or Vibrio_campbellii_ATCC_BAA_1116__.RAST.CDS.4057

139. anteisoheptadecanoyl-Diacylglycerol kinase, EC 2.7.1.107
   1,2-Dianteisoheptadecanoyl-sn-glycerol + ATP => ADP + H+ + 1,2-dianteisoheptadecanoyl-sn-glycerol 3-phosphate (14-methyl-hexadecanoyl, anteiso-C17)  (cytosol)
   Genes: Vibrio_campbellii_ATCC_BAA_1116__.RAST.CDS.5063 or Vibrio_campbellii_ATCC_BAA_1116__.RAST.CDS.2004

140. anteisopentadecanoyl-Diacylglycerol kinase, EC 2.7.1.107
   1,2-Dianteisopentadecanoyl-sn-glycerol + ATP => ADP + H+ + 1,2-dianteisopentadecanoyl-sn-glycerol 3-phosphate (12-methyl-tetradecanoyl, anteiso-C15)  (cytosol)
   Genes: Vibrio_campbellii_ATCC_BAA_1116__.RAST.CDS.5063 or Vibrio_campbellii_ATCC_BAA_1116__.RAST.CDS.2004

141. isoheptadecanoyl-Diacylglycerol kinase, EC 2.7.1.107
   1,2-Diisoheptadecanoyl-sn-glycerol + ATP => ADP + H+ + 1,2-diisoheptadecanoyl-sn-glycerol 3-phosphate (15-methyl-hexadecanoyl, iso-C17)  (cytosol)
   Genes: Vibrio_campbellii_ATCC_BAA_1116__.RAST.CDS.2004 or Vibrio_campbellii_ATCC_BAA_1116__.RAST.CDS.5063

142. isohexadecanoyl-Diacylglycerol kinase, EC 2.7.1.107
   1,2-Diisohexadecanoyl-sn-glycerol + ATP => ADP + H+ + 1,2-diisohexadecanoyl-sn-glycerol 3-phosphate (14-methyl-pentadecanoyl, iso-C16)  (cytosol)
   Genes: Vibrio_campbellii_ATCC_BAA_1116__.RAST.CDS.5063 or Vibrio_campbellii_ATCC_BAA_1116__.RAST.CDS.2004

143. isopentadecanoyl-Diacylglycerol kinase, EC 2.7.1.107
   1,2-Diisopentadecanoyl-sn-glycerol + ATP => ADP + H+ + 1,2-diisopentadecanoyl-sn-glycerol 3-phosphate (13-methyl-tetradecanoyl, iso-C15)  (cytosol)
   Genes: Vibrio_campbellii_ATCC_BAA_1116__.RAST.CDS.2004 or Vibrio_campbellii_ATCC_BAA_1116__.RAST.CDS.5063

144. isotetradecanoyl-Diacylglycerol kinase, EC 2.7.1.107
   1,2-Diisotetradecanoyl-sn-glycerol + ATP => ADP + H+ + 1,2-diisotetradecanoyl-sn-glycerol 3-phosphate (12-methyl-tridecanoyl, iso-C14)  (cytosol)
   Genes: Vibrio_campbellii_ATCC_BAA_1116__.RAST.CDS.5063 or Vibrio_campbellii_ATCC_BAA_1116__.RAST.CDS.2004

145. Lysophospholipase L1 (2-acylglycerophosphoethanolamine, n-C12:0), EC 3.1.1.5
   1-Acyl-sn-glycero-3-phosphoethanolamine (n-C12:0) + H2O => laurate + sn-Glycero-3-phosphoethanolamine + H+  (cytosol)
   Genes: Vibrio_campbellii_ATCC_BAA_1116__.RAST.CDS.2323

146. Glycerophosphodiester phosphodiesterase (Glycerophosphoethanolamine), EC 3.1.4.46
   sn-Glycero-3-phosphoethanolamine + H2O => Ethanolamine + Glycerol 3-phosphate + H+  (cytosol)
   Genes: Vibrio_campbellii_ATCC_BAA_1116__.RAST.CDS.3726 or Vibrio_campbellii_ATCC_BAA_1116__.RAST.CDS.2942 or Vibrio_campbellii_ATCC_BAA_1116__.RAST.CDS.4057

147. Lysophospholipase L1 (2-acylglycerophosphoethanolamine, n-C14:0), EC 3.1.1.5
   1-Acyl-sn-glycero-3-phosphoethanolamine (n-C14:0) + H2O => sn-Glycero-3-phosphoethanolamine + H+ + tetradecanoate (n-C14:0)  (cytosol)
   Genes: Vibrio_campbellii_ATCC_BAA_1116__.RAST.CDS.2323

148. Lysophospholipase L1 (2-acylglycerophosphoethanolamine, n-C14:1), EC 3.1.1.5
   1-Acyl-sn-glycero-3-phosphoethanolamine (n-C14:1) + H2O => sn-Glycero-3-phosphoethanolamine + H+ + tetradecenoate (n-C14:1)  (cytosol)
   Genes: Vibrio_campbellii_ATCC_BAA_1116__.RAST.CDS.2323

149. Lysophospholipase L1 (2-acylglycerophosphoethanolamine, n-C16:0), EC 3.1.1.5
   1-Acyl-sn-glycero-3-phosphoethanolamine (n-C16:0) + H2O => sn-Glycero-3-phosphoethanolamine + H+ + Hexadecanoate (n-C16:0)  (cytosol)
   Genes: Vibrio_campbellii_ATCC_BAA_1116__.RAST.CDS.2323

150. Lysophospholipase L1 (2-acylglycerophosphoethanolamine, n-C16:1), EC 3.1.1.5
   1-Acyl-sn-glycero-3-phosphoethanolamine (n-C16:1) + H2O => sn-Glycero-3-phosphoethanolamine + H+ + Hexadecenoate (n-C16:1)  (cytosol)
   Genes: Vibrio_campbellii_ATCC_BAA_1116__.RAST.CDS.2323

151. Lysophospholipase L1 (2-acylglycerophosphoethanolamine, n-C18:0), EC 3.1.1.5
   1-Acyl-sn-glycero-3-phosphoethanolamine (n-C18:0) + H2O => sn-Glycero-3-phosphoethanolamine + H+ + octadecanoate (n-C18:0)  (cytosol)
   Genes: Vibrio_campbellii_ATCC_BAA_1116__.RAST.CDS.2323

152. Lysophospholipase L1 (2-acylglycerophosphoethanolamine, n-C18:1), EC 3.1.1.5
   1-Acyl-sn-glycero-3-phosphoethanolamine (n-C18:1) + H2O => sn-Glycero-3-phosphoethanolamine + H+ + octadecenoate (n-C18:1)  (cytosol)
   Genes: Vibrio_campbellii_ATCC_BAA_1116__.RAST.CDS.2323

153. Lysophospholipase L1 (2-acylglycerophosphoglycerol, n-C12:0), EC 3.1.1.5
   1-Acyl-sn-glycero-3-phosphoglycerol (n-C12:0) + H2O => laurate + Glycerophosphoglycerol + H+  (cytosol)
   Genes: Vibrio_campbellii_ATCC_BAA_1116__.RAST.CDS.2323

154. Glycerophosphodiester phosphodiesterase (Glycerophosphoglycerol), EC 3.1.4.46
   Glycerophosphoglycerol + H2O => Glycerol 3-phosphate + Glycerol + H+  (cytosol)
   Genes: Vibrio_campbellii_ATCC_BAA_1116__.RAST.CDS.4057 or Vibrio_campbellii_ATCC_BAA_1116__.RAST.CDS.3726 or Vibrio_campbellii_ATCC_BAA_1116__.RAST.CDS.2942

155. Lysophospholipase L1 (2-acylglycerophosphoglycerol, n-C14:0), EC 3.1.1.5
   1-Acyl-sn-glycero-3-phosphoglycerol (n-C14:0) + H2O => Glycerophosphoglycerol + H+ + tetradecanoate (n-C14:0)  (cytosol)
   Genes: Vibrio_campbellii_ATCC_BAA_1116__.RAST.CDS.2323

156. Lysophospholipase L1 (2-acylglycerophosphoglycerol, n-C14:1), EC 3.1.1.5
   1-Acyl-sn-glycero-3-phosphoglycerol (n-C14:1) + H2O => Glycerophosphoglycerol + H+ + tetradecenoate (n-C14:1)  (cytosol)
   Genes: Vibrio_campbellii_ATCC_BAA_1116__.RAST.CDS.2323

157. Lysophospholipase L1 (2-acylglycerophosphoglycerol, n-C16:0), EC 3.1.1.5
   1-Acyl-sn-glycero-3-phosphoglycerol (n-C16:0) + H2O => Glycerophosphoglycerol + H+ + Hexadecanoate (n-C16:0)  (cytosol)
   Genes: Vibrio_campbellii_ATCC_BAA_1116__.RAST.CDS.2323

158. Lysophospholipase L1 (2-acylglycerophosphoglycerol, n-C16:1), EC 3.1.1.5
   1-Acyl-sn-glycero-3-phosphoglycerol (n-C16:1) + H2O => Glycerophosphoglycerol + H+ + Hexadecenoate (n-C16:1)  (cytosol)
   Genes: Vibrio_campbellii_ATCC_BAA_1116__.RAST.CDS.2323

159. Lysophospholipase L1 (2-acylglycerophosphoglycerol, n-C18:0), EC 3.1.1.5
   1-Acyl-sn-glycero-3-phosphoglycerol (n-C18:0) + H2O => Glycerophosphoglycerol + H+ + octadecanoate (n-C18:0)  (cytosol)
   Genes: Vibrio_campbellii_ATCC_BAA_1116__.RAST.CDS.2323

160. Lysophospholipase L1 (2-acylglycerophosphoglycerol, n-C18:1), EC 3.1.1.5
   1-Acyl-sn-glycero-3-phosphoglycerol (n-C18:1) + H2O => Glycerophosphoglycerol + H+ + octadecenoate (n-C18:1)  (cytosol)
   Genes: Vibrio_campbellii_ATCC_BAA_1116__.RAST.CDS.2323

161. Lysophospholipase L2 (2-acylglycerophosphotidate, n-C12:0), EC 3.1.1.5
   2-dodecanoyl-sn-glycerol 3-phosphate + H2O => laurate + Glycerol 3-phosphate + 2 H+  (cytosol)
   Genes: Vibrio_campbellii_ATCC_BAA_1116__.RAST.CDS.2323

162. Lysophospholipase L2 (2-acylglycerophosphotidate, n-C14:0), EC 3.1.1.5
   2-tetradecanoyl-sn-glycerol 3-phosphate + H2O => Glycerol 3-phosphate + 2 H+ + tetradecanoate (n-C14:0)  (cytosol)
   Genes: Vibrio_campbellii_ATCC_BAA_1116__.RAST.CDS.2323

163. Lysophospholipase L2 (2-acylglycerophosphotidate, n-C14:1), EC 3.1.1.5
   2-tetradec-7-enoyl-sn-glycerol 3-phosphate + H2O => Glycerol 3-phosphate + 2 H+ + tetradecenoate (n-C14:1)  (cytosol)
   Genes: Vibrio_campbellii_ATCC_BAA_1116__.RAST.CDS.2323

164. Lysophospholipase L2 (2-acylglycerophosphotidate, n-C16:0), EC 3.1.1.5
   2-hexadecanoyl-sn-glycerol 3-phosphate + H2O => Glycerol 3-phosphate + 2 H+ + Hexadecanoate (n-C16:0)  (cytosol)
   Genes: Vibrio_campbellii_ATCC_BAA_1116__.RAST.CDS.2323

165. Lysophospholipase L2 (2-acylglycerophosphotidate, n-C16:1), EC 3.1.1.5
   2-hexadec-9-enoyl-sn-glycerol 3-phosphate + H2O => Glycerol 3-phosphate + 2 H+ + Hexadecenoate (n-C16:1)  (cytosol)
   Genes: Vibrio_campbellii_ATCC_BAA_1116__.RAST.CDS.2323

166. Lysophospholipase L2 (2-acylglycerophosphotidate, n-C18:0), EC 3.1.1.5
   2-octadecanoyl-sn-glycerol 3-phosphate + H2O => Glycerol 3-phosphate + 2 H+ + octadecanoate (n-C18:0)  (cytosol)
   Genes: Vibrio_campbellii_ATCC_BAA_1116__.RAST.CDS.2323

167. Lysophospholipase L2 (2-acylglycerophosphotidate, n-C18:1), EC 3.1.1.5
   2-octadec-11-enoyl-sn-glycerol 3-phosphate + H2O => Glycerol 3-phosphate + 2 H+ + octadecenoate (n-C18:1)  (cytosol)
   Genes: Vibrio_campbellii_ATCC_BAA_1116__.RAST.CDS.2323

168. Lysophospholipase L2 (2-acylglycerophosphoethanolamine, n-C12:0), EC 3.1.1.5
   2-Acyl-sn-glycero-3-phosphoethanolamine (n-C12:0) + H2O => laurate + sn-Glycero-3-phosphoethanolamine + H+  (cytosol)
   Genes: Vibrio_campbellii_ATCC_BAA_1116__.RAST.CDS.2323

169. Lysophospholipase L2 (2-acylglycerophosphoethanolamine, n-C14:0), EC 3.1.1.5
   2-Acyl-sn-glycero-3-phosphoethanolamine (n-C14:0) + H2O => sn-Glycero-3-phosphoethanolamine + H+ + tetradecanoate (n-C14:0)  (cytosol)
   Genes: Vibrio_campbellii_ATCC_BAA_1116__.RAST.CDS.2323

170. Lysophospholipase L2 (2-acylglycerophosphoethanolamine, n-C14:1), EC 3.1.1.5
   2-Acyl-sn-glycero-3-phosphoethanolamine (n-C14:1) + H2O => sn-Glycero-3-phosphoethanolamine + H+ + tetradecenoate (n-C14:1)  (cytosol)
   Genes: Vibrio_campbellii_ATCC_BAA_1116__.RAST.CDS.2323

171. Lysophospholipase L2 (2-acylglycerophosphoethanolamine, n-C16:0), EC 3.1.1.5
   2-Acyl-sn-glycero-3-phosphoethanolamine (n-C16:0) + H2O => sn-Glycero-3-phosphoethanolamine + H+ + Hexadecanoate (n-C16:0)  (cytosol)
   Genes: Vibrio_campbellii_ATCC_BAA_1116__.RAST.CDS.2323

172. Lysophospholipase L2 (2-acylglycerophosphoethanolamine, n-C16:1), EC 3.1.1.5
   2-Acyl-sn-glycero-3-phosphoethanolamine (n-C16:1) + H2O => sn-Glycero-3-phosphoethanolamine + H+ + Hexadecenoate (n-C16:1)  (cytosol)
   Genes: Vibrio_campbellii_ATCC_BAA_1116__.RAST.CDS.2323

173. Lysophospholipase L2 (2-acylglycerophosphoethanolamine, n-C18:0), EC 3.1.1.5
   2-Acyl-sn-glycero-3-phosphoethanolamine (n-C18:0) + H2O => sn-Glycero-3-phosphoethanolamine + H+ + octadecanoate (n-C18:0)  (cytosol)
   Genes: Vibrio_campbellii_ATCC_BAA_1116__.RAST.CDS.2323

174. Lysophospholipase L2 (2-acylglycerophosphoethanolamine, n-C18:1), EC 3.1.1.5
   2-Acyl-sn-glycero-3-phosphoethanolamine (n-C18:1) + H2O => sn-Glycero-3-phosphoethanolamine + H+ + octadecenoate (n-C18:1)  (cytosol)
   Genes: Vibrio_campbellii_ATCC_BAA_1116__.RAST.CDS.2323

175. Lysophospholipase L2 (2-acylglycerophosphoglycerol, n-C12:0), EC 3.1.1.5
   2-Acyl-sn-glycero-3-phosphoglycerol (n-C12:0) + H2O => laurate + Glycerophosphoglycerol + H+  (cytosol)
   Genes: Vibrio_campbellii_ATCC_BAA_1116__.RAST.CDS.2323

176. Lysophospholipase L2 (2-acylglycerophosphoglycerol, n-C14:0), EC 3.1.1.5
   2-Acyl-sn-glycero-3-phosphoglycerol (n-C14:0) + H2O => Glycerophosphoglycerol + H+ + tetradecanoate (n-C14:0)  (cytosol)
   Genes: Vibrio_campbellii_ATCC_BAA_1116__.RAST.CDS.2323

177. Lysophospholipase L2 (2-acylglycerophosphoglycerol, n-C14:1), EC 3.1.1.5
   2-Acyl-sn-glycero-3-phosphoglycerol (n-C14:1) + H2O => Glycerophosphoglycerol + H+ + tetradecenoate (n-C14:1)  (cytosol)
   Genes: Vibrio_campbellii_ATCC_BAA_1116__.RAST.CDS.2323

178. Lysophospholipase L2 (2-acylglycerophosphoglycerol, n-C16:0), EC 3.1.1.5
   2-Acyl-sn-glycero-3-phosphoglycerol (n-C16:0) + H2O => Glycerophosphoglycerol + H+ + Hexadecanoate (n-C16:0)  (cytosol)
   Genes: Vibrio_campbellii_ATCC_BAA_1116__.RAST.CDS.2323

179. Lysophospholipase L2 (2-acylglycerophosphoglycerol, n-C16:1), EC 3.1.1.5
   2-Acyl-sn-glycero-3-phosphoglycerol (n-C16:1) + H2O => Glycerophosphoglycerol + H+ + Hexadecenoate (n-C16:1)  (cytosol)
   Genes: Vibrio_campbellii_ATCC_BAA_1116__.RAST.CDS.2323

180. Lysophospholipase L2 (2-acylglycerophosphoglycerol, n-C18:0), EC 3.1.1.5
   2-Acyl-sn-glycero-3-phosphoglycerol (n-C18:0) + H2O => Glycerophosphoglycerol + H+ + octadecanoate (n-C18:0)  (cytosol)
   Genes: Vibrio_campbellii_ATCC_BAA_1116__.RAST.CDS.2323

181. Lysophospholipase L2 (2-acylglycerophosphoglycerol, n-C18:1), EC 3.1.1.5
   2-Acyl-sn-glycero-3-phosphoglycerol (n-C18:1) + H2O => Glycerophosphoglycerol + H+ + octadecenoate (n-C18:1)  (cytosol)
   Genes: Vibrio_campbellii_ATCC_BAA_1116__.RAST.CDS.2323

Subsystem: Glycerophospholipid metabolism